Protoheme biosynthesis in Lottia gigantea

Class: Porphyrin-containing compound metabolism. Proteins placed by automatic annotation (unreviewed entries).

Sub-pathway: protoheme from protoporphyrin-IX
Step 1 of 1: protoporphyrin ferrochelatase (EC 4.98.1.1). Genes: LOTGIDRAFT_174413 (V4ALQ0)
  heme b + 2 H(+) = protoporphyrin IX + Fe(2+) [RHEA:22584]
